Fatty acid biosynthesis in Phycicoccus endophyticus

Class: Lipid metabolism. Proteins placed by automatic annotation (unreviewed entries).

Member: beta-ketoacyl-[acyl-carrier-protein] synthase III (EC 2.3.1.180). Genes: fabH (H9L10_04610, A0A7G9R3Z2)
  malonyl-[ACP] + acetyl-CoA + H(+) = 3-oxobutanoyl-[ACP] + CO2 + CoA [RHEA:12080]
Member: beta-ketoacyl-[acyl-carrier-protein] synthase I (EC 2.3.1.41); beta-ketoacyl-[acyl-carrier-protein] synthase II (EC 2.3.1.179). Genes: fabF (H9L10_04600, A0A7G9R3Z0)
  a fatty acyl-[ACP] + malonyl-[ACP] + H(+) = a 3-oxoacyl-[ACP] + holo-[ACP] + CO2 [RHEA:22836]
  (9Z)-hexadecenoyl-[ACP] + malonyl-[ACP] + H(+) = 3-oxo-(11Z)-octadecenoyl-[ACP] + holo-[ACP] + CO2 [RHEA:55040]
Other members. Genes: acpP (H9L10_04605, A0A7G9R3Z1)
